# Plant reproduction > gametogenesis

Organism: Cucumis sativus
Source: MapMan bin assignment (MapMan store resource 536)

Plant reproduction > gametogenesis > E3 ubiquitin protein ligase (RHF) (3):
csav3_6g015100, csav3_3g038260, csav3_1g043600

Plant reproduction > gametogenesis > male gametophyt (5):
- csav3_3g002680
- csav3_4g004130
- csav3_7g001810
- csav3_6g010150
- csav3_6g008660

Plant reproduction > gametogenesis > female gametophyt (6):
- csav3_3g002830
- csav3_3g019780
- csav3_4g035930
- csav3_6g047870
- csav3_6g051830
- csav3_7g031320

Identifier: 28.2
Parent bin: Plant reproduction
Child terms with annotated genes: Plant reproduction > gametogenesis > E3 ubiquitin protein ligase (RHF) (3); Plant reproduction > gametogenesis > male gametophyt (5); Plant reproduction > gametogenesis > female gametophyt (6)
